Organism: Carpinus fangiana
Source: MapMan bin assignment (PLAZA 5.0)

Genes assigned to this bin (5):
Cfa006786, Cfa017910, Cfa026732, Cfa004747, Cfa023231

MapMan bin: Amino acid metabolism > degradation > branched-chain amino acid > branched-chain aminotransferase (BCAT)
Identifier: 4.2.7.1
Parent bin: Amino acid metabolism > degradation > branched-chain amino acid
